One subsystem of EMBL GEMs Alicyclobacillus vulcanalis DSM 16176, a genome-scale metabolic model of Alicyclobacillus vulcanalis DSM 16176: 7 reactions and 9 genes.
The model file names no subsystems; reactions are grouped by the subsystem or pathway that their identifiers have in BiGG, VMH, KEGG or MetaCyc, so a group may be only a fragment of its pathway.

1. Isocitrate lyase, EC 4.1.3.1
   Isocitrate → Glyoxylate + Succinate  (cytosol)
   Genes: WP_076346503.1

2. Malate synthase, EC 2.3.3.9
   Acetyl-CoA + Glyoxylate + H2O → CoA + H+ + L-Malate  (cytosol)
   Genes: WP_084182376.1

3. Malic enzyme (NAD), EC 1.1.1.39
   L-Malate + NAD+ → CO2 + NADH + Pyruvate  (cytosol)
   Genes: WP_076348696.1 or WP_084182534.1

4. Malic enzyme (NADP), EC 1.1.1.40
   L-Malate + NADP+ → CO2 + NADPH + Pyruvate  (cytosol)
   Genes: WP_076348696.1 or WP_084182534.1

5. Inorganic diphosphatase, EC 3.6.1.1
   H2O + Diphosphate → H+ + 2 Phosphate  (cytosol)
   Genes: WP_076344105.1 or WP_076344354.1 or WP_076345133.1 or WP_084182566.1

6. Inorganic triphosphatase, EC 3.6.1.25
   H2O + Inorganic triphosphate → H+ + Phosphate + Diphosphate  (cytosol)
   Genes: WP_076345133.1 or WP_084182566.1

7. Phosphoenolpyruvate carboxylase, EC 4.1.1.31
   CO2 + H2O + Phosphoenolpyruvate → H+ + Oxaloacetate + Phosphate  (cytosol)
   Genes: WP_076348686.1

Subsystem: Anaplerotic Reactions